Organism: Acidithiobacillus thiooxidans ATCC 19377. Proteins placed by automatic annotation (unreviewed entries).

Sub-pathway: malonyl-CoA from acetyl-CoA
Step 1 of 1: biotin carboxylase (EC 6.3.4.14). Genes: accC (GCD22_00287, A0A543Q0L5)
  N(6)-biotinyl-L-lysyl-[protein] + hydrogencarbonate + ATP = N(6)-carboxybiotinyl-L-lysyl-[protein] + ADP + phosphate + H(+) [RHEA:13501]
Step 1 of 1: acetyl-CoA carboxytransferase (EC 2.1.3.15). Genes: accA (GCD22_02118, A0A543Q2P0), accD (GCD22_02875, A0A543Q405)
  N(6)-carboxybiotinyl-L-lysyl-[protein] + acetyl-CoA = N(6)-biotinyl-L-lysyl-[protein] + malonyl-CoA [RHEA:54728]

Pathway: malonyl-CoA biosynthesis (lipid metabolism) in Acidithiobacillus thiooxidans ATCC 19377.
